RNA biosynthesis > RNA polymerase II-dependent transcription > transcription co-activation > MEDIATOR complex > tail module > component MED15
Dioscorea dumetorum, MapMan bin assignment (PLAZA 5.0)

Identifier: 15.3.4.4.3.5
Parent bin: RNA biosynthesis > RNA polymerase II-dependent transcription > transcription co-activation > MEDIATOR complex > tail module

Genes assigned to this bin (2):
- DDU407G0272
- DDU914G0105
